One subsystem of 2725493.3 (emmamglass/ProbioticsAndWomensHealth), a genome-scale metabolic model of Brevundimonas huaxiensis: 14 reactions and 13 genes.
The model file names no subsystems; reactions are grouped by the subsystem or pathway that their identifiers have in BiGG, VMH, KEGG or MetaCyc, so a group may be only a fragment of its pathway.
The model names genes by KEGG entries, such as mmas:MYMAC_006077. These are probably homologs, not this organism's own genes.

1. RXN-6321, EC 2.1.2.10
   5-Formyltetrahydrofolate + H+ → 5-10-Methenyltetrahydrofolate + H2O  (cytosol)
   Genes: mmas:MYMAC_006077 or brev:E7T10_06465

2. Methenyltetrahydrofolate Cyclohydrolase, EC 3.5.4.9
   10-Formyltetrahydrofolate + H+ ⇌ H2O + 5-10-Methenyltetrahydrofolate  (cytosol)
   Genes: brev:E7T10_08875 or pbk:Back11_04660

3. Methylenetetrahydrofolate Dehydrogenase (Nadp+), EC 1.5.1.5
   NADPH + 5-10-Methenyltetrahydrofolate ⇌ NADP + 5-10-Methylenetetrahydrofolate  (cytosol)
   Genes: brev:E7T10_08875 or pbk:Back11_04660

4. 5-Methyltetrahydrofolate:Nad+ Oxidoreductase, EC 1.5.1.20
   NADH + H+ + 5-10-Methylenetetrahydrofolate ⇌ NAD + 5-Methyltetrahydrofolate  (cytosol)
   Genes: bbar:RHAL1_02630 or brg:A4249_07930

5. 5,10-methylenetetrahydrofolate reductase (FADH)-(NADP), EC 1.5.1.20
   NADPH + H+ + 5-10-Methylenetetrahydrofolate ⇌ NADP + 5-Methyltetrahydrofolate  (cytosol)
   Genes: bbar:RHAL1_02630 or brg:A4249_07930

6. N2-Formyl-N1-(5-phospho-D-ribosyl)glycinamide formyltransferase, EC 2.1.2.2
   2 H+ + Tetrahydrofolate + N-Formyl-GAR ⇌ GAR + H2O + 5-10-Methenyltetrahydrofolate  (cytosol)
   Genes: not:C7W88_01600 or brev:E7T10_13895 or brev:E7T10_07845

7. 5-Formyltetrahydrofolate Cyclo-Ligase, EC 6.3.3.2
   ATP + 5-Formyltetrahydrofolate → ADP + Phosphate + 5-10-Methenyltetrahydrofolate  (cytosol)
   Genes: bvc:CEP68_03945

8. 10-Formyltetrahydrofolate:L-methionyl-tRNA N-formyltransferase, EC 2.1.2.9
   L-Methionyl-tRNA + 10-Formyltetrahydrofolate ⇌ N-Formylmethionyl-tRNA + H+ + Tetrahydrofolate  (cytosol)
   Genes: tmr:Tmar_0918 or bvc:CEP68_06480

9. 5,6,7,8-Tetrahydrofolate:Nadp+ Oxidoreductase, EC 1.5.1.3
   Folate + 2 NADPH + 2 H+ ⇌ 2 NADP + Tetrahydrofolate  (cytosol)
   Genes: brev:E7T10_10015

10. 5,6,7,8-tetrahydrofolate:NADP+ oxidoreductase, EC 1.5.1.3
   NADP + Tetrahydrofolate ⇌ NADPH + H+ + Dihydrofolate  (cytosol)
   Genes: brev:E7T10_10015

11. Dihydrofolate:NAD+ oxidoreductase, EC 1.5.1.3
   Dihydrofolate + NAD ⇌ NADH + H+ + Folate  (cytosol)
   Genes: brev:E7T10_10015

12. 5,6,7,8-Tetrahydrofolate:NAD+ oxidoreductase, EC 1.5.1.3
   2 NAD + Tetrahydrofolate ⇌ 2 NADH + 2 H+ + Folate  (cytosol)
   Genes: brev:E7T10_10015

13. Dihydrofolate:NADP+ oxidoreductase, EC 1.5.1.3
   NADP + Dihydrofolate ⇌ NADPH + H+ + Folate  (cytosol)
   Genes: brev:E7T10_10015

14. 5,6,7,8-Tetrahydrofolate:NAD+ oxidoreductase, EC 1.5.1.3
   NADH + H+ + Dihydrofolate ⇌ NAD + Tetrahydrofolate  (cytosol)
   Genes: brev:E7T10_10015

Subsystem: One carbon pool by folate